One subsystem of AGORA2 Eggerthella lenta HGA1, a genome-scale metabolic model of Eggerthella lenta HGA1, version 2.01: 124 reactions and 202 genes.

1. Demand for ATP, Cytosolic
   ATP + H2O -> ADP + H+ + phosphate  (cytosol)

2. DNA replication
   -> DNA replication  (cytosol)
   Genes: (Eggerthella_lenta_HGA1.CDS.86_CDS or Eggerthella_lenta_HGA1.CDS.86) and unknown gene and (Eggerthella_lenta_HGA1.CDS.2154_CDS or Eggerthella_lenta_HGA1.CDS.2154) and (Eggerthella_lenta_HGA1.CDS.2298 or Eggerthella_lenta_HGA1.CDS.2298_CDS) and (Eggerthella_lenta_HGA1.CDS.948 or Eggerthella_lenta_HGA1.CDS.948_CDS) and unknown gene and (Eggerthella_lenta_HGA1.CDS.2306 or Eggerthella_lenta_HGA1.CDS.2306_CDS) and unknown gene and (Eggerthella_lenta_HGA1.CDS.2132_CDS or Eggerthella_lenta_HGA1.CDS.2132) and (Eggerthella_lenta_HGA1.CDS.952 or Eggerthella_lenta_HGA1.CDS.952_CDS) and (Eggerthella_lenta_HGA1.CDS.1146_CDS or Eggerthella_lenta_HGA1.CDS.1146) and (Eggerthella_lenta_HGA1.CDS.1565_CDS or Eggerthella_lenta_HGA1.CDS.1565) and (Eggerthella_lenta_HGA1.CDS.2153_CDS or Eggerthella_lenta_HGA1.CDS.2153) and (Eggerthella_lenta_HGA1.CDS.1447_CDS or Eggerthella_lenta_HGA1.CDS.1447 or Eggerthella_lenta_HGA1.CDS.1245 or Eggerthella_lenta_HGA1.CDS.1245_CDS) and unknown gene and (Eggerthella_lenta_HGA1.CDS.2193 or Eggerthella_lenta_HGA1.CDS.2193_CDS or Eggerthella_lenta_HGA1.CDS.663 or Eggerthella_lenta_HGA1.CDS.663_CDS) and (Eggerthella_lenta_HGA1.CDS.1498 or Eggerthella_lenta_HGA1.CDS.1498_CDS) and (Eggerthella_lenta_HGA1.CDS.2944_CDS or Eggerthella_lenta_HGA1.CDS.2944) and unknown genes and (Eggerthella_lenta_HGA1.CDS.949 or Eggerthella_lenta_HGA1.CDS.949_CDS) and (Eggerthella_lenta_HGA1.CDS.937_CDS or Eggerthella_lenta_HGA1.CDS.527 or Eggerthella_lenta_HGA1.CDS.937 or Eggerthella_lenta_HGA1.CDS.527_CDS) and (Eggerthella_lenta_HGA1.CDS.953 or Eggerthella_lenta_HGA1.CDS.953_CDS)

3. Protein biosynthesis
   -> Protein biosynthesis  (cytosol)
   Genes: (Eggerthella_lenta_HGA1.CDS.643_CDS or Eggerthella_lenta_HGA1.CDS.643) and (Eggerthella_lenta_HGA1.CDS.2978_CDS or Eggerthella_lenta_HGA1.CDS.2978) and unknown gene and (Eggerthella_lenta_HGA1.CDS.2189_CDS or Eggerthella_lenta_HGA1.CDS.2189) and (Eggerthella_lenta_HGA1.CDS.2987_CDS or Eggerthella_lenta_HGA1.CDS.2987) and (Eggerthella_lenta_HGA1.CDS.260_CDS or Eggerthella_lenta_HGA1.CDS.260) and (Eggerthella_lenta_HGA1.CDS.110 or Eggerthella_lenta_HGA1.CDS.110_CDS) and (Eggerthella_lenta_HGA1.CDS.2979_CDS or Eggerthella_lenta_HGA1.CDS.2979) and (Eggerthella_lenta_HGA1.CDS.2980_CDS or Eggerthella_lenta_HGA1.CDS.2980) and (Eggerthella_lenta_HGA1.CDS.2222_CDS or Eggerthella_lenta_HGA1.CDS.2222) and (Eggerthella_lenta_HGA1.CDS.1077_CDS or Eggerthella_lenta_HGA1.CDS.1077) and (Eggerthella_lenta_HGA1.CDS.1591 or Eggerthella_lenta_HGA1.CDS.1591_CDS) and (Eggerthella_lenta_HGA1.CDS.2646 or Eggerthella_lenta_HGA1.CDS.2646_CDS) and (Eggerthella_lenta_HGA1.CDS.317_CDS or Eggerthella_lenta_HGA1.CDS.317) and (Eggerthella_lenta_HGA1.CDS.2910 or Eggerthella_lenta_HGA1.CDS.2910_CDS) and (Eggerthella_lenta_HGA1.CDS.1091_CDS or Eggerthella_lenta_HGA1.CDS.1091) and (Eggerthella_lenta_HGA1.CDS.938_CDS or Eggerthella_lenta_HGA1.CDS.938) and (Eggerthella_lenta_HGA1.CDS.2539 or Eggerthella_lenta_HGA1.CDS.2539_CDS) and (Eggerthella_lenta_HGA1.CDS.1235 or Eggerthella_lenta_HGA1.CDS.1235_CDS) and unknown gene and (Eggerthella_lenta_HGA1.CDS.2143_CDS or Eggerthella_lenta_HGA1.CDS.2143) and (Eggerthella_lenta_HGA1.CDS.2975 or Eggerthella_lenta_HGA1.CDS.2975_CDS) and (Eggerthella_lenta_HGA1.CDS.1667_CDS or Eggerthella_lenta_HGA1.CDS.1667) and (Eggerthella_lenta_HGA1.CDS.2976_CDS or Eggerthella_lenta_HGA1.CDS.2976) and (Eggerthella_lenta_HGA1.CDS.2985 or Eggerthella_lenta_HGA1.CDS.2985_CDS) and (Eggerthella_lenta_HGA1.CDS.1434_CDS or Eggerthella_lenta_HGA1.CDS.1434) and (Eggerthella_lenta_HGA1.CDS.2972 or Eggerthella_lenta_HGA1.CDS.2972_CDS) and (Eggerthella_lenta_HGA1.CDS.108 or Eggerthella_lenta_HGA1.CDS.108_CDS) and (Eggerthella_lenta_HGA1.CDS.2123 or Eggerthella_lenta_HGA1.CDS.2123_CDS) and (Eggerthella_lenta_HGA1.CDS.1895_CDS or Eggerthella_lenta_HGA1.CDS.1895) and (Eggerthella_lenta_HGA1.CDS.2051 or Eggerthella_lenta_HGA1.CDS.2051_CDS) and (Eggerthella_lenta_HGA1.CDS.2647_CDS or Eggerthella_lenta_HGA1.CDS.2647) and (Eggerthella_lenta_HGA1.CDS.2241 or Eggerthella_lenta_HGA1.CDS.2241_CDS) and (Eggerthella_lenta_HGA1.CDS.751 or Eggerthella_lenta_HGA1.CDS.751_CDS) and (Eggerthella_lenta_HGA1.CDS.1435 or Eggerthella_lenta_HGA1.CDS.1435_CDS) and (Eggerthella_lenta_HGA1.CDS.2974 or Eggerthella_lenta_HGA1.CDS.2974_CDS) and (Eggerthella_lenta_HGA1.CDS.2982_CDS or Eggerthella_lenta_HGA1.CDS.2982) and (Eggerthella_lenta_HGA1.CDS.1123_CDS or Eggerthella_lenta_HGA1.CDS.1123) and (Eggerthella_lenta_HGA1.CDS.2988 or Eggerthella_lenta_HGA1.CDS.2988_CDS) and (Eggerthella_lenta_HGA1.CDS.624_CDS or Eggerthella_lenta_HGA1.CDS.624) and (Eggerthella_lenta_HGA1.CDS.2375 or Eggerthella_lenta_HGA1.CDS.2375_CDS) and unknown gene and (Eggerthella_lenta_HGA1.CDS.2977_CDS or Eggerthella_lenta_HGA1.CDS.2977) and (Eggerthella_lenta_HGA1.CDS.1566_CDS or Eggerthella_lenta_HGA1.CDS.1566) and (Eggerthella_lenta_HGA1.CDS.2263_CDS or Eggerthella_lenta_HGA1.CDS.2263) and (Eggerthella_lenta_HGA1.CDS.935 or Eggerthella_lenta_HGA1.CDS.935_CDS) and (Eggerthella_lenta_HGA1.CDS.2981 or Eggerthella_lenta_HGA1.CDS.2981_CDS) and (Eggerthella_lenta_HGA1.CDS.1124 or Eggerthella_lenta_HGA1.CDS.1124_CDS) and (Eggerthella_lenta_HGA1.CDS.1305 or Eggerthella_lenta_HGA1.CDS.1305_CDS) and (Eggerthella_lenta_HGA1.CDS.1125 or Eggerthella_lenta_HGA1.CDS.1125_CDS) and (Eggerthella_lenta_HGA1.CDS.1232 or Eggerthella_lenta_HGA1.CDS.1232_CDS) and (Eggerthella_lenta_HGA1.CDS.936 or Eggerthella_lenta_HGA1.CDS.936_CDS) and (Eggerthella_lenta_HGA1.CDS.94_CDS or Eggerthella_lenta_HGA1.CDS.94) and (Eggerthella_lenta_HGA1.CDS.650_CDS or Eggerthella_lenta_HGA1.CDS.650) and (Eggerthella_lenta_HGA1.CDS.2973 or Eggerthella_lenta_HGA1.CDS.2973_CDS) and unknown gene and (Eggerthella_lenta_HGA1.CDS.1502_CDS or Eggerthella_lenta_HGA1.CDS.1502) and (Eggerthella_lenta_HGA1.CDS.2986 or Eggerthella_lenta_HGA1.CDS.2986_CDS) and (Eggerthella_lenta_HGA1.CDS.2050_CDS or Eggerthella_lenta_HGA1.CDS.2050) and (Eggerthella_lenta_HGA1.CDS.2983_CDS or Eggerthella_lenta_HGA1.CDS.2983) and (Eggerthella_lenta_HGA1.CDS.1233 or Eggerthella_lenta_HGA1.CDS.1233_CDS) and (Eggerthella_lenta_HGA1.CDS.2984_CDS or Eggerthella_lenta_HGA1.CDS.2984) and (Eggerthella_lenta_HGA1.CDS.1230 or Eggerthella_lenta_HGA1.CDS.1230_CDS) and (Eggerthella_lenta_HGA1.CDS.111_CDS or Eggerthella_lenta_HGA1.CDS.111) and (Eggerthella_lenta_HGA1.CDS.109 or Eggerthella_lenta_HGA1.CDS.109_CDS) and (Eggerthella_lenta_HGA1.CDS.2904 or Eggerthella_lenta_HGA1.CDS.2904_CDS) and (Eggerthella_lenta_HGA1.CDS.644_CDS or Eggerthella_lenta_HGA1.CDS.644) and (Eggerthella_lenta_HGA1.CDS.3017_CDS or Eggerthella_lenta_HGA1.CDS.3017) and (Eggerthella_lenta_HGA1.CDS.89 or Eggerthella_lenta_HGA1.CDS.89_CDS) and (Eggerthella_lenta_HGA1.CDS.1404 or Eggerthella_lenta_HGA1.CDS.1404_CDS) and (Eggerthella_lenta_HGA1.CDS.1304 or Eggerthella_lenta_HGA1.CDS.1304_CDS) and (Eggerthella_lenta_HGA1.CDS.1236_CDS or Eggerthella_lenta_HGA1.CDS.1236) and (Eggerthella_lenta_HGA1.CDS.1403_CDS or Eggerthella_lenta_HGA1.CDS.1403) and (Eggerthella_lenta_HGA1.CDS.113_CDS or Eggerthella_lenta_HGA1.CDS.113) and (Eggerthella_lenta_HGA1.CDS.2174 or Eggerthella_lenta_HGA1.CDS.2174_CDS) and (Eggerthella_lenta_HGA1.CDS.3021 or Eggerthella_lenta_HGA1.CDS.3021_CDS) and (Eggerthella_lenta_HGA1.CDS.1231 or Eggerthella_lenta_HGA1.CDS.1231_CDS)

4. RNA transcription
   -> RNA transcription  (cytosol)
   Genes: (Eggerthella_lenta_HGA1.CDS.2136 or Eggerthella_lenta_HGA1.CDS.2136_CDS) and unknown genes and (Eggerthella_lenta_HGA1.CDS.3090_CDS or Eggerthella_lenta_HGA1.CDS.3090) and (Eggerthella_lenta_HGA1.CDS.2871 or Eggerthella_lenta_HGA1.CDS.2871_CDS) and unknown gene and (Eggerthella_lenta_HGA1.CDS.112 or Eggerthella_lenta_HGA1.CDS.112_CDS) and (Eggerthella_lenta_HGA1.CDS.449_CDS or Eggerthella_lenta_HGA1.CDS.449) and (Eggerthella_lenta_HGA1.CDS.2192 or Eggerthella_lenta_HGA1.CDS.2192_CDS) and unknown gene and (Eggerthella_lenta_HGA1.CDS.647 or Eggerthella_lenta_HGA1.CDS.647_CDS) and (Eggerthella_lenta_HGA1.CDS.2872 or Eggerthella_lenta_HGA1.CDS.2872_CDS)

Boundary reactions, cytosol, leaves the system: 4-Hydroxy-benzyl alcohol; 5-deoxyribose; teichuronic acid (GlcA + GalNac, 45 repeating unit).

Boundary reactions, extracellular space, both ways: meso-2,6-Diaminoheptanedioate; 2-Oxobutanoate; 4-Aminobutanoate; 7-Aminoclonazepam; 3alpha,12alpha-Dihydroxy-7-oxo-5beta-cholanate; chenodeoxycholate; lithocholate; Ursodiol; Acetate; Allodeoxycholic acid; Adenosine; Adenosylcobalamin; L-alanine; L-alanyl-L-aspartate; L-alanyl-L-glutamine; L-alanyl-L-glutamate; L-alanylglycine; L-alanyl-L-histidine; L-alanyl-L-leucine; L-alanyl-L-threonine; Allolithocholic acid; Allantoin; 7-Amino Nitrozepam; L-arginine; L-asparagine; arsenite; arsenate; Biotin; benzoate; Benzamide; calcium(2+); Cob(I)alamin; Cob(II)alamin; Cadmium; L-cysteinylglycine; Chloramphenicol; Choline; Cholate; Choline sulfate; Chloride; Carbon dioxide; Co2+; L-Carnitine; cytosine; Cu2+; Clonazepam; deoxycholic acid; Dopamine; Fe2+; Fe3+; Folate; Formate; Fumarate; L-glutamine; L-glutamate; Glycyl-L-asparagine; Glycyl-L-aspartate; Glycerol 3-phosphate; Gly-Cys; Glycyl-L-glutamine; Glycyl-L-glutamate; Glycylleucine; Glycyl-L-methionine; Glycylphenylalanine; Glycylproline; Glycyl-L-tyrosine; proton; Hydrogen; Water; Hg2+; Hypoxanthine; L-isoleucine; potassium; L-lactate; L-leucine; D-Methionine; L-methionine; L-methionyl-L-alanine; L-methionine-R-sulfoxide; L-Methionine Sulfoxide; magnesium; Mn2+; Menaquinone 7; Menaquinone 8; m-Tyramine; Sodium; Nitrosochloramphenicol; Ammonium; NMN; Nitrite; Nitrate; Nitrazepam, Benzalin, Neozepam; O2; octadecanoate (n-C18:0); Ornithine; Lead; L-phenylalanine; Protoheme; hydrogenphosphate; (R)-Pantothenate; Diphosphate; L-proline; Riboflavin; L-serine; Siroheme; sulfate; Spermidine; Succinate; Thiamin; L-tryptophan; L-tyrosine; uracil; L-valine; Xanthine; Zinc.

Boundary reactions, cytosol, both ways: Produced biomass; Peptidoglycan polymer (n-1 subunits).

Genes: Eggerthella_lenta_HGA1.CDS.86_CDS, Eggerthella_lenta_HGA1.CDS.86, Eggerthella_lenta_HGA1.CDS.2154_CDS, Eggerthella_lenta_HGA1.CDS.2154, Eggerthella_lenta_HGA1.CDS.2298, Eggerthella_lenta_HGA1.CDS.2298_CDS, Eggerthella_lenta_HGA1.CDS.948, Eggerthella_lenta_HGA1.CDS.948_CDS, Eggerthella_lenta_HGA1.CDS.2306, Eggerthella_lenta_HGA1.CDS.2306_CDS, Eggerthella_lenta_HGA1.CDS.2132_CDS, Eggerthella_lenta_HGA1.CDS.2132, Eggerthella_lenta_HGA1.CDS.952, Eggerthella_lenta_HGA1.CDS.952_CDS, Eggerthella_lenta_HGA1.CDS.1146_CDS, Eggerthella_lenta_HGA1.CDS.1146, Eggerthella_lenta_HGA1.CDS.1565_CDS, Eggerthella_lenta_HGA1.CDS.1565, Eggerthella_lenta_HGA1.CDS.2153_CDS, Eggerthella_lenta_HGA1.CDS.2153, Eggerthella_lenta_HGA1.CDS.1447_CDS, Eggerthella_lenta_HGA1.CDS.1447, Eggerthella_lenta_HGA1.CDS.1245, Eggerthella_lenta_HGA1.CDS.1245_CDS, Eggerthella_lenta_HGA1.CDS.2193, Eggerthella_lenta_HGA1.CDS.2193_CDS, Eggerthella_lenta_HGA1.CDS.663, Eggerthella_lenta_HGA1.CDS.663_CDS, Eggerthella_lenta_HGA1.CDS.1498, Eggerthella_lenta_HGA1.CDS.1498_CDS, Eggerthella_lenta_HGA1.CDS.2944_CDS, Eggerthella_lenta_HGA1.CDS.2944, Eggerthella_lenta_HGA1.CDS.949, Eggerthella_lenta_HGA1.CDS.949_CDS, Eggerthella_lenta_HGA1.CDS.937_CDS, Eggerthella_lenta_HGA1.CDS.527, Eggerthella_lenta_HGA1.CDS.937, Eggerthella_lenta_HGA1.CDS.527_CDS, Eggerthella_lenta_HGA1.CDS.953, Eggerthella_lenta_HGA1.CDS.953_CDS, Eggerthella_lenta_HGA1.CDS.643_CDS, Eggerthella_lenta_HGA1.CDS.643, Eggerthella_lenta_HGA1.CDS.2978_CDS, Eggerthella_lenta_HGA1.CDS.2978, Eggerthella_lenta_HGA1.CDS.2189_CDS, Eggerthella_lenta_HGA1.CDS.2189, Eggerthella_lenta_HGA1.CDS.2987_CDS, Eggerthella_lenta_HGA1.CDS.2987, Eggerthella_lenta_HGA1.CDS.260_CDS, Eggerthella_lenta_HGA1.CDS.260, Eggerthella_lenta_HGA1.CDS.110, Eggerthella_lenta_HGA1.CDS.110_CDS, Eggerthella_lenta_HGA1.CDS.2979_CDS, Eggerthella_lenta_HGA1.CDS.2979, Eggerthella_lenta_HGA1.CDS.2980_CDS, Eggerthella_lenta_HGA1.CDS.2980, Eggerthella_lenta_HGA1.CDS.2222_CDS, Eggerthella_lenta_HGA1.CDS.2222, Eggerthella_lenta_HGA1.CDS.1077_CDS, Eggerthella_lenta_HGA1.CDS.1077, Eggerthella_lenta_HGA1.CDS.1591, Eggerthella_lenta_HGA1.CDS.1591_CDS, Eggerthella_lenta_HGA1.CDS.2646, Eggerthella_lenta_HGA1.CDS.2646_CDS, Eggerthella_lenta_HGA1.CDS.317_CDS, Eggerthella_lenta_HGA1.CDS.317, Eggerthella_lenta_HGA1.CDS.2910, Eggerthella_lenta_HGA1.CDS.2910_CDS, Eggerthella_lenta_HGA1.CDS.1091_CDS, Eggerthella_lenta_HGA1.CDS.1091, Eggerthella_lenta_HGA1.CDS.938_CDS, Eggerthella_lenta_HGA1.CDS.938, Eggerthella_lenta_HGA1.CDS.2539, Eggerthella_lenta_HGA1.CDS.2539_CDS, Eggerthella_lenta_HGA1.CDS.1235, Eggerthella_lenta_HGA1.CDS.1235_CDS, Eggerthella_lenta_HGA1.CDS.2143_CDS, Eggerthella_lenta_HGA1.CDS.2143, Eggerthella_lenta_HGA1.CDS.2975, Eggerthella_lenta_HGA1.CDS.2975_CDS, Eggerthella_lenta_HGA1.CDS.1667_CDS, Eggerthella_lenta_HGA1.CDS.1667, Eggerthella_lenta_HGA1.CDS.2976_CDS, Eggerthella_lenta_HGA1.CDS.2976, Eggerthella_lenta_HGA1.CDS.2985, Eggerthella_lenta_HGA1.CDS.2985_CDS, Eggerthella_lenta_HGA1.CDS.1434_CDS, Eggerthella_lenta_HGA1.CDS.1434, Eggerthella_lenta_HGA1.CDS.2972, Eggerthella_lenta_HGA1.CDS.2972_CDS, Eggerthella_lenta_HGA1.CDS.108, Eggerthella_lenta_HGA1.CDS.108_CDS, Eggerthella_lenta_HGA1.CDS.2123, Eggerthella_lenta_HGA1.CDS.2123_CDS, Eggerthella_lenta_HGA1.CDS.1895_CDS, Eggerthella_lenta_HGA1.CDS.1895, Eggerthella_lenta_HGA1.CDS.2051, Eggerthella_lenta_HGA1.CDS.2051_CDS, Eggerthella_lenta_HGA1.CDS.2647_CDS, Eggerthella_lenta_HGA1.CDS.2647, Eggerthella_lenta_HGA1.CDS.2241, Eggerthella_lenta_HGA1.CDS.2241_CDS, Eggerthella_lenta_HGA1.CDS.751, Eggerthella_lenta_HGA1.CDS.751_CDS, Eggerthella_lenta_HGA1.CDS.1435, Eggerthella_lenta_HGA1.CDS.1435_CDS, Eggerthella_lenta_HGA1.CDS.2974, Eggerthella_lenta_HGA1.CDS.2974_CDS, Eggerthella_lenta_HGA1.CDS.2982_CDS, Eggerthella_lenta_HGA1.CDS.2982, Eggerthella_lenta_HGA1.CDS.1123_CDS, Eggerthella_lenta_HGA1.CDS.1123, Eggerthella_lenta_HGA1.CDS.2988, Eggerthella_lenta_HGA1.CDS.2988_CDS, Eggerthella_lenta_HGA1.CDS.624_CDS, Eggerthella_lenta_HGA1.CDS.624, Eggerthella_lenta_HGA1.CDS.2375, Eggerthella_lenta_HGA1.CDS.2375_CDS, Eggerthella_lenta_HGA1.CDS.2977_CDS, Eggerthella_lenta_HGA1.CDS.2977, Eggerthella_lenta_HGA1.CDS.1566_CDS, Eggerthella_lenta_HGA1.CDS.1566, Eggerthella_lenta_HGA1.CDS.2263_CDS, Eggerthella_lenta_HGA1.CDS.2263, Eggerthella_lenta_HGA1.CDS.935, Eggerthella_lenta_HGA1.CDS.935_CDS, Eggerthella_lenta_HGA1.CDS.2981, Eggerthella_lenta_HGA1.CDS.2981_CDS, Eggerthella_lenta_HGA1.CDS.1124, Eggerthella_lenta_HGA1.CDS.1124_CDS, Eggerthella_lenta_HGA1.CDS.1305, Eggerthella_lenta_HGA1.CDS.1305_CDS, Eggerthella_lenta_HGA1.CDS.1125, Eggerthella_lenta_HGA1.CDS.1125_CDS, Eggerthella_lenta_HGA1.CDS.1232, Eggerthella_lenta_HGA1.CDS.1232_CDS, Eggerthella_lenta_HGA1.CDS.936, Eggerthella_lenta_HGA1.CDS.936_CDS, Eggerthella_lenta_HGA1.CDS.94_CDS, Eggerthella_lenta_HGA1.CDS.94, Eggerthella_lenta_HGA1.CDS.650_CDS, Eggerthella_lenta_HGA1.CDS.650, Eggerthella_lenta_HGA1.CDS.2973, Eggerthella_lenta_HGA1.CDS.2973_CDS, Eggerthella_lenta_HGA1.CDS.1502_CDS, Eggerthella_lenta_HGA1.CDS.1502, Eggerthella_lenta_HGA1.CDS.2986, Eggerthella_lenta_HGA1.CDS.2986_CDS, Eggerthella_lenta_HGA1.CDS.2050_CDS, Eggerthella_lenta_HGA1.CDS.2050, Eggerthella_lenta_HGA1.CDS.2983_CDS, Eggerthella_lenta_HGA1.CDS.2983, Eggerthella_lenta_HGA1.CDS.1233, Eggerthella_lenta_HGA1.CDS.1233_CDS, Eggerthella_lenta_HGA1.CDS.2984_CDS, Eggerthella_lenta_HGA1.CDS.2984, Eggerthella_lenta_HGA1.CDS.1230, Eggerthella_lenta_HGA1.CDS.1230_CDS, Eggerthella_lenta_HGA1.CDS.111_CDS, Eggerthella_lenta_HGA1.CDS.111, Eggerthella_lenta_HGA1.CDS.109, Eggerthella_lenta_HGA1.CDS.109_CDS, Eggerthella_lenta_HGA1.CDS.2904, Eggerthella_lenta_HGA1.CDS.2904_CDS, Eggerthella_lenta_HGA1.CDS.644_CDS, Eggerthella_lenta_HGA1.CDS.644, Eggerthella_lenta_HGA1.CDS.3017_CDS, Eggerthella_lenta_HGA1.CDS.3017, Eggerthella_lenta_HGA1.CDS.89, Eggerthella_lenta_HGA1.CDS.89_CDS, Eggerthella_lenta_HGA1.CDS.1404, Eggerthella_lenta_HGA1.CDS.1404_CDS, Eggerthella_lenta_HGA1.CDS.1304, Eggerthella_lenta_HGA1.CDS.1304_CDS, Eggerthella_lenta_HGA1.CDS.1236_CDS, Eggerthella_lenta_HGA1.CDS.1236, Eggerthella_lenta_HGA1.CDS.1403_CDS, Eggerthella_lenta_HGA1.CDS.1403, Eggerthella_lenta_HGA1.CDS.113_CDS, Eggerthella_lenta_HGA1.CDS.113, Eggerthella_lenta_HGA1.CDS.2174, Eggerthella_lenta_HGA1.CDS.2174_CDS, Eggerthella_lenta_HGA1.CDS.3021, Eggerthella_lenta_HGA1.CDS.3021_CDS, Eggerthella_lenta_HGA1.CDS.1231, Eggerthella_lenta_HGA1.CDS.1231_CDS, Eggerthella_lenta_HGA1.CDS.2136, Eggerthella_lenta_HGA1.CDS.2136_CDS, Eggerthella_lenta_HGA1.CDS.3090_CDS, Eggerthella_lenta_HGA1.CDS.3090, Eggerthella_lenta_HGA1.CDS.2871, Eggerthella_lenta_HGA1.CDS.2871_CDS, Eggerthella_lenta_HGA1.CDS.112, Eggerthella_lenta_HGA1.CDS.112_CDS, Eggerthella_lenta_HGA1.CDS.449_CDS, Eggerthella_lenta_HGA1.CDS.449, Eggerthella_lenta_HGA1.CDS.2192, Eggerthella_lenta_HGA1.CDS.2192_CDS, Eggerthella_lenta_HGA1.CDS.647, Eggerthella_lenta_HGA1.CDS.647_CDS, Eggerthella_lenta_HGA1.CDS.2872, Eggerthella_lenta_HGA1.CDS.2872_CDS

Subsystem: Exchange/demand reaction